Organism: Mus musculus
Source: Rat Genome Database disease ontology annotations
Evidence codes: ISO sequence orthology

Genes annotated directly (1):
- Wdfy3 (WD repeat and FYVE domain containing 3): ISO from OMIM; ISO from ClinVar PMID:25741868

Disease: primary autosomal dominant microcephaly 18
A primary microcephaly that has material basis in heterozygous mutation in the WDFY3 gene on chromosome 4q21.
Identifier: DOID:0070295
Synonyms: MCPH18; WDFY3-related disorder
Parent terms: is a autosomal dominant primary microcephaly
